Pathway: Exopolysaccharide biosynthesis - Mucispirillum schaedleri
KEGG pathway msch00543
Organism: Mucispirillum schaedleri (Prokaryotes > Bacteria > Deferribacterota > Mucispirillum)
Projected from a reference pathway through KEGG orthologs, so not all of it need apply to this organism.
Class: Metabolism > Glycan biosynthesis and metabolism

Genes:
patA_2 (N508_001380): Peptidoglycan O-acetyltransferase [K19294]
cysE (N508_001800): Serine acetyltransferase [K00640; EC 2.3.1.30]
